Heme A biosynthesis in Evansella caseinilytica

Class: Porphyrin-containing compound metabolism. Proteins placed by automatic annotation (unreviewed entries).

Sub-pathway: heme A from heme O
Step 1 of 1: heme a synthase (EC 1.17.99.9). Genes: ctaA (SAMN05421736_103269, A0A1H3MM30)
  Fe(II)-heme o + 2 A + H2O = Fe(II)-heme a + 2 AH2 [RHEA:63388]
